Protein modification > phosphorylation > AGC protein kinase superfamily > protein kinase (AGC-VIII)
Triticum dicoccoides, MapMan bin assignment (PLAZA 5.0)

Identifier: 18.4.6.5
Parent bin: Protein modification > phosphorylation > AGC protein kinase superfamily

Genes assigned to this bin (36):
LOC119267378, LOC119275270, LOC119275571, LOC119301157, LOC119301943, LOC119305760, LOC119308029, LOC119308690, LOC119310488, LOC119312310, LOC119329456, LOC119337050, LOC119354856, LOC119355069, LOC119355968, LOC119364198, LOC119365104, TRIDC1AG019150, TRIDC1AG033000, TRIDC1BG024360, TRIDC1BG038400, TRIDC2AG050220, TRIDC2BG053480, TRIDC3AG021370, TRIDC4AG011260,
TRIDC4BG039230, TRIDC5AG005700, TRIDC5AG016750, TRIDC5AG019520, TRIDC5AG026040, TRIDC5AG064720, TRIDC5BG006270, TRIDC5BG027180, TRIDC6AG037520, TRIDC7AG031340, TRIDC7BG023200
